# Arginine biosynthesis - Amphiprion ocellaris (clown anemonefish)
KEGG pathway aoce00220
Organism: Amphiprion ocellaris (clown anemonefish) (Eukaryotes > Animals > Fishes > other Teleostei)
The steps and any description are KEGG's general ones. This genome's genes are matched to them by orthology.
Class: Metabolism > Amino acid metabolism

## Urea cycle (module M00029, complete in this genome)
(1) Ammonia => Carbamoyl phosphate. 2 ATP + Ammonia + CO2 + H2O <=> 2 ADP + Orthophosphate + Carbamoyl phosphate (R00149, EC 6.3.4.16). Catalysed by carbamoyl-phosphate synthase (ammonia): cps1 (111584991).
(2) Carbamoyl phosphate + L-Ornithine => L-Citrulline. Carbamoyl phosphate + L-Ornithine <=> Orthophosphate + L-Citrulline (R01398, EC 2.1.3.3). Catalysed by ornithine carbamoyltransferase: otc (111585395).
(3) L-Citrulline + L-Aspartate => N-(L-Arginino)succinate. ATP + L-Citrulline + L-Aspartate <=> AMP + Diphosphate + N-(L-Arginino)succinate (R01954, EC 6.3.4.5). Catalysed by argininosuccinate synthase: ass1 (111576858).
(4) N-(L-Arginino)succinate => L-Arginine + Fumarate. N-(L-Arginino)succinate <=> Fumarate + L-Arginine (R01086, EC 4.3.2.1). Catalysed by argininosuccinate lyase: asl (111580872).
(5) L-Arginine => L-Ornithine + Urea. L-Arginine + H2O <=> L-Ornithine + Urea (R00551, EC 3.5.3.1). Catalysed by arginase: arg2 (111579372), arg1 (111583245).

## Ornithine-ammonia cycle (module M00978, partly present)
(1) Ammonia => L-Glutamine. ATP + L-Glutamate + Ammonia <=> ADP + Orthophosphate + L-Glutamine (R00253, EC 6.3.1.2). Catalysed by glutamine synthetase: 111570141, 111571551, glulb (111579947).
(2) L-Glutamine => Carbamoyl phosphate. 2 ATP + L-Glutamine + HCO3- + H2O <=> 2 ADP + Orthophosphate + L-Glutamate + Carbamoyl phosphate (R00575, EC 6.3.5.5). Catalysed by carbamoyl-phosphate synthase / aspartate carbamoyltransferase / dihydroorotase: cad (111565465).
(3) Carbamoyl phosphate => L-Citrulline. Reaction R01398 (otc), as in step 2 of module M00029.
(4) L-Citrulline => N-(L-Arginino)succinate. Reaction R01954 (ass1), as in step 3 of module M00029.
(5) N-(L-Arginino)succinate => L-Arginine. Reaction R01086 (asl), as in step 4 of module M00029.
(6) L-Arginine => CO2 + Ammonia. Reaction R13308. No gene is listed for this step.

## Further reactions
L-Glutamate => N-Acetyl-L-glutamate. Acetyl-CoA + L-Glutamate <=> CoA + N-Acetyl-L-glutamate (R00259, EC 2.3.1.1). Catalysed by N-acetylglutamate synthase: nags (111581744).
N-Acetylornithine => L-Ornithine. N-Acetylornithine + H2O <=> Acetate + L-Ornithine (R00669, EC 3.5.1.14). Catalysed by aminoacylase: acy1 (111563222).
L-Glutamate <=> Ammonia. L-Glutamate + NAD+ + H2O <=> 2-Oxoglutarate + Ammonia + NADH + H+ (R00243, EC 1.4.1.3). Catalysed by glutamate dehydrogenase (NAD(P)+): 111568543, glud1b (111577908).
L-Glutamate <=> Ammonia. L-Glutamate + NADP+ + H2O <=> 2-Oxoglutarate + Ammonia + NADPH + H+ (R00248, EC 1.4.1.3). Catalysed by glutamate dehydrogenase (NAD(P)+): 111568543, glud1b.
L-Arginine <=> L-Citrulline. 2 L-Arginine + 4 Oxygen + 3 NADPH + 3 H+ <=> 2 Nitric oxide + 2 L-Citrulline + 3 NADP+ + 4 H2O (R00557, EC 1.14.13.39). Catalysed by nitric-oxide synthase, brain: nos1 (111572539).
L-Glutamine => Ammonia. L-Glutamine + H2O <=> L-Glutamate + Ammonia (R00256, EC 3.5.1.2, 6.3.5.5). Catalysed by glutaminase: glsb (111563286), gls2a (111567038), 111574163, gls2b (111576053); carbamoyl-phosphate synthase / aspartate carbamoyltransferase / dihydroorotase: cad.
2-Oxoglutarate => L-Glutamate. L-Alanine + 2-Oxoglutarate <=> Pyruvate + L-Glutamate (R00258, EC 2.6.1.2). Catalysed by alanine transaminase: gpt (111567691), 111568712, si:ch211-217a12.1 (111569758), 111573397, 111581054, 111585773.
2-Oxoglutarate => L-Glutamate. L-Aspartate + 2-Oxoglutarate <=> Oxaloacetate + L-Glutamate (R00355, EC 2.6.1.1). Catalysed by aspartate aminotransferase, cytoplasmic: got1 (111578275), got1l1 (111579819), 111580410; aspartate aminotransferase, mitochondrial: got2b (111587673).

## Modules complete in this genome
Urea cycle (M00029)
Arginine biosynthesis, ornithine => arginine (M00844)
